Biotin metabolism in Trichinella spiralis
Subsystem of Path2Models BMID000000140484, a genome-scale metabolic model of Trichinella spiralis. It holds 2 reactions and 1 gene.
The model assigns no subsystems; reactions are grouped by the KEGG pathway of their KEGG reaction, so a group may be only a fragment of its pathway. Arrows are two-way because the pipeline did not curate directions.

1. glutaryl-[acp]-methyl-ester:malonyl-[acyl-carrier protein] C-acyltransferase (decarboxylating), EC 2.3.1.179, 2.3.1.41
   CO(2) + holo-[acyl-carrier protein] + 3-Ketopimeloyl-[acp] methyl ester ⇌ carboxyacetyl-[acyl-carrier protein] + Glutaryl-[acp] methyl ester  (intracellular)
   Genes: Tsp_00589

2. malonyl-[acyl-carrier protein]-methyl-ester:malonyl-[acyl-carrier protein] C-acyltransferase, EC 2.3.1.179, 2.3.1.41
   CO(2) + holo-[acyl-carrier protein] + 3-Ketoglutaryl-[acp] methyl ester ⇌ carboxyacetyl-[acyl-carrier protein] + Malonyl-[acp] methyl ester  (intracellular)
   Genes: Tsp_00589